Betaine biosynthesis via choline pathway in Baryphthengus martii

Class: Amine and polyamine biosynthesis. Proteins placed by automatic annotation (unreviewed entries).

Sub-pathway: betaine aldehyde from choline (cytochrome c reductase route)
Step 1 of 1: choline dehydrogenase (EC 1.1.99.1). Genes: Chdh (BARMAR_R09599, A0A7K9DXL9)
  choline + A = betaine aldehyde + AH2 [RHEA:17433]
